Organism: Serratia marcescens sub marcescens Db11, genome GCF_000513215.1 (Gammaproteobacteria); 7 of 16 orthologous groups of one pathway present.

- RpoB, DNA-directed RNA polymerase, beta subunit/140 kD subunit (COG0085): SMDB11_RS21810 (WP_025304938.1, 1342 aa)
- RpoC, DNA-directed RNA polymerase, beta' subunit/160 kD subunit (COG0086): SMDB11_RS21815 (WP_025304939.1, 1407 aa)
- RpoD, DNA-directed RNA polymerase, sigma subunit (sigma70/sigma32) (COG0568): SMDB11_RS00685 (WP_004932578.1, 332 aa), SMDB11_RS17515 (WP_025304326.1, 613 aa), SMDB11_RS21495 (WP_004934345.1, 285 aa)
- RpoE, DNA-directed RNA polymerase specialized sigma subunit, sigma24 family (COG1595): SMDB11_RS01415 (WP_025301723.1, 166 aa), SMDB11_RS07760 (WP_025302726.1, 174 aa), SMDB11_RS11380 (WP_025303329.1, 170 aa), SMDB11_RS15160 (WP_004929136.1, 191 aa), SMDB11_RS18395 (WP_038629948.1, 181 aa)
- RpoN, DNA-directed RNA polymerase specialized sigma subunit, sigma54 homolog (COG1508): SMDB11_RS17875 (WP_025304378.1, 477 aa)
- RpoZ, DNA-directed RNA polymerase, subunit K/omega (COG1758): SMDB11_RS20255 (WP_004931221.1, 91 aa)
- FliA, DNA-directed RNA polymerase specialized sigma subunit (COG1191): SMDB11_RS10805 (WP_004934752.1, 240 aa)
Not found in this genome: RpoA (COG0202), RpoE (COG3343), RpoEps (COG5503), RpoF (COG1460), RPB5 (COG2012), RPB7 (COG1095), RPB9 (COG1594), RPB11 (COG1761), RPC10 (COG1996)

Pathway or system: RNA polymerase.
